Organism: Sulfuricaulis limicola. Proteins placed by automatic annotation (unreviewed entries).

Sub-pathway: (R)-lactate from methylglyoxal
Step 1 of 2: lactoylglutathione lyase (EC 4.4.1.5). Genes: SCL_0807 (A0A1B4XE89)
  (R)-S-lactoylglutathione = methylglyoxal + glutathione [RHEA:19069]
Step 2 of 2: hydroxyacylglutathione hydrolase (EC 3.1.2.6). Genes: gloB (SCL_1860, A0A1B4XH85)
  an S-(2-hydroxyacyl)glutathione + H2O = a 2-hydroxy carboxylate + glutathione + H(+) [RHEA:21864]

Pathway: methylglyoxal degradation (secondary metabolite metabolism) in Sulfuricaulis limicola.
